Organism: Prauserella rugosa. Proteins placed by automatic annotation (unreviewed entries).

Member: tRNA (guanine(46)-N(7))-methyltransferase (EC 2.1.1.33). Genes: trmB (JD82_03484, A0A660CDG6)
  guanosine(46) in tRNA + S-adenosyl-L-methionine = N(7)-methylguanosine(46) in tRNA + S-adenosyl-L-homocysteine [RHEA:42708]

Pathway: N(7)-methylguanine-tRNA biosynthesis (trna modification) in Prauserella rugosa.
